Organism: Rattus norvegicus (translated from human by orthology)
Evidence: text mining, prediction, high-throughput screens or automatic expansion of pathway diagrams; not curated as such by hand

Text-mined or predicted regulation:
A0A8I6G4B8 acts on [this gene product] [REACH, Sparser; PMID 10347145, 16203862, 20596890, 21298325, 21464441, 21602511, 22328777, 22503562, 22848439, 24185692, 25676570, 26822036, 30261343, 30811347, 31659239, 32882164, 34249128]
Ins1 (Insulin-1) acts on [this gene product] [REACH, Sparser; PMID 10347145, 16203862, 20596890, 21298325, 21464441, 21602511, 22328777, 22503562, 22848439, 24185692, 25676570, 26822036, 30261343, 30811347, 31659239, 32882164, 34249128]
Igf1 (Insulin-like growth factor 1) acts on [this gene product] [REACH, Sparser; PMID 12891709, 25531007, 25676570, 28881681]
Dipk2a acts on [this gene product] [Sparser; PMID 22400069, 23661003, 26230680]
A0A0G2K100 acts on [this gene product] [RLIMS-P; PMID 20685959]
A0A8I6AI85 acts on [this gene product] [REACH; PMID 21320536]
A6HLV7 acts on [this gene product] [REACH; PMID 32655632]
A6IWQ8 acts on [this gene product] [REACH; PMID 18590693]
A6JW94 acts on [this gene product] [REACH; PMID 18590693]
Angpt1 acts on [this gene product] [REACH, Sparser; PMID 27304216]
Glp1r acts on [this gene product] [REACH; PMID 28270438]
Gpi (Glucose-6-phosphate isomerase) acts on [this gene product] [Sparser; PMID 33976536]
Kat2b acts on [this gene product] [REACH; PMID 20041807]
Lep (Leptin) acts on [this gene product] [Sparser; PMID 29248466]
Mtor acts on [this gene product] [REACH; PMID 25313141]
Phlpp1 acts on [this gene product] [REACH; PMID 20836557]
Prkca acts on [this gene product] [NetworKIN; PMID 17570479]
Psme3 acts on [this gene product] [REACH; PMID 24560667]
Pten acts on [this gene product] [Sparser; PMID 22417654]
Ptk2b (Protein-tyrosine kinase 2-beta) acts on [this gene product] [RLIMS-P; PMID 11311120]
Rps6ka3 acts on [this gene product] [NetworKIN; PMID 17570479]
Rps6kb1 (Ribosomal protein S6 kinase beta-1) acts on [this gene product] [REACH; PMID 25313141]
Trib3 (Tribbles homolog 3) acts on [this gene product] [Sparser; PMID 31844113]
Nr3c1 induces transcription of [this gene product] [GEREDB; PMID 19059383, 20079455]
E2f2 induces transcription of [this gene product] [TFactS, DoRothEA confidence D; PMID 17482685]
E2f3 induces transcription of [this gene product] [TFactS, DoRothEA confidence D; PMID 17482685]
Tp53 (Cellular tumor antigen p53) represses transcription of [this gene product] [GEREDB; PMID 20124456]
Transcription factors without a cited paper, each regulates transcription of [this gene product]: A0A8I5ZMQ8, E2f4, Egr1, Fos, Foxa1, Gata2, Gata3, Hnf4a, Prdm14, Spi1, Tal1, Tfap2c [PAZAR, DoRothEA confidence D]; A6ILF7, A6K4S7, Atf2, B0BMU5, Bach2, Bcl6, Ets1, Etv1, Hnf4g, Kmt2a, Pax5, Rbpj, Runx3, Terf2, Zfp658 [ReMap, DoRothEA confidence D]; Foxp1 [HOCOMOCO, ReMap, DoRothEA confidence C]
Phosphorylation at Thr24 by Ins1 [REACH, Sparser; PMID 16203862, 20596890, 21298325, 21602511, 22328777, 22503562, 25676570, 26822036, 30261343, 34249128]; A0A8I6G4B8 [REACH, Sparser; PMID 16203862, 20596890, 21298325, 21602511, 22328777, 22503562, 25676570, 26822036, 30261343, 34249128]; Igf1 [REACH, Sparser; PMID 12891709, 25531007, 25676570, 28881681]; Gsk3b [REACH; PMID 27534430]; Phlpp1 [REACH; PMID 20836557]; A0A8I6AI85 [REACH; PMID 21320536]; Pim1 [REACH; PMID 26279144]; Ptk2b [RLIMS-P; PMID 11311120]; Pten [Sparser; PMID 22417654]; Akt3 [Reactome]
Phosphorylation at Ser243 by Cdkn1b [NCI-PID; PMID 17038621]
Phosphorylation at Ser250 by Ins1 [REACH, Sparser; PMID 10347145, 16203862, 20596890, 21464441, 22503562, 22848439, 24185692, 25676570, 26822036, 30811347, 31659239, 32882164, 34249128]; A0A8I6G4B8 [REACH, Sparser; PMID 10347145, 16203862, 20596890, 21464441, 22503562, 22848439, 24185692, 25676570, 26822036, 30811347, 31659239, 32882164, 34249128]; Dipk2a [Sparser; PMID 22400069, 23661003, 26230680]; Igf1 [REACH; PMID 25531007, 25676570]; Pim1 [REACH; PMID 26279144]; Pten [Sparser; PMID 22417654]; Rps6kb1 [REACH; PMID 25313141]; Mtor [REACH; PMID 25313141]; Angpt1 [REACH, Sparser; PMID 27304216]; [this gene product] [REACH; PMID 30201683]; Psme3 [REACH; PMID 24560667]; A6HLV7 [REACH; PMID 32655632]; A6IWQ8 [REACH; PMID 18590693]; A6JW94 [REACH; PMID 18590693]; A0A0G2K100 [RLIMS-P; PMID 20685959]; Trib3 [Sparser; PMID 31844113]; Lep [Sparser; PMID 29248466]; A0A8I6AMP0 [Sparser; PMID 34068643]; Glp1r [REACH; PMID 28270438]; Kat2b [REACH; PMID 20041807]; Prkca [KEA; PMID 17570479]; Rps6ka3 [KEA; PMID 17570479]; Akt3 [Reactome]
Phosphorylation at Ser281 by A0A8I6GCP2 [PhosphoNetworks]
Phosphorylation at Ser313 by Igf1 [REACH, Sparser; PMID 12891709, 25531007, 25676570]; Ins1 [REACH, Sparser; PMID 22503562, 25676570, 26822036]; A0A8I6G4B8 [REACH, Sparser; PMID 22503562, 25676570, 26822036]; Pim1 [REACH; PMID 26279144]; Pten [Sparser; PMID 22417654]; Akt3 [Reactome]
Phosphorylation at Ser316 by Ins1 [Sparser; PMID 34249128]; A0A8I6G4B8 [Sparser; PMID 34249128]; Csnk1e [NCI-PID; PMID 11980723]; Csnk1g2 [NCI-PID; PMID 11980723]; Csnk1g3 [NCI-PID; PMID 11980723]
Phosphorylation at Ser319 by Dyrk1a [REACH; PMID 28521392]; Csnk1e [NCI-PID; PMID 11980723]; Csnk1g2 [NCI-PID; PMID 11980723]; Csnk1g3 [NCI-PID; PMID 11980723]; Prkca [KEA; PMID 17570479]
Phosphorylation at Ser323 by A0A8I6A6S0 [REACH, Sparser; PMID 28867784, 33976536]; Gpi [Sparser; PMID 33976536]

Target: Foxo1
Identifier: G3V7R4
Protein name: Forkhead box protein O1